Organism: Saprospira grandis str. Lewin. Proteins placed by automatic annotation (unreviewed entries).

Sub-pathway: spermidine from putrescine
Step 1 of 1: spermidine synthase (EC 2.5.1.16). Genes: speE (SGRA_3857, H6L613), speE (SGRA_0328, H6L7N5)
  S-adenosyl 3-(methylsulfanyl)propylamine + putrescine = S-methyl-5'-thioadenosine + spermidine + H(+) [RHEA:12721]

Pathway: spermidine biosynthesis (amine and polyamine biosynthesis) in Saprospira grandis str. Lewin.
